# Protein homeostasis > ubiquitin-proteasome system > membrane-associated protein degradation > ER-associated protein degradation (ERAD) > delivery to proteasome

Organism: Triticum aestivum
Source: MapMan bin assignment (PLAZA 5.0)

Protein homeostasis > ubiquitin-proteasome system > membrane-associated protein degradation > ER-associated protein degradation (ERAD) > delivery to proteasome > ubiquitin shuttling factor (RAD23) (9):
- LOC123103689 (probable ubiquitin receptor RAD23)
- LOC123111926 (probable ubiquitin receptor RAD23)
- LOC123121483 (probable ubiquitin receptor RAD23)
- LOC123132493 (ubiquitin receptor RAD23b)
- LOC123136563 (ubiquitin receptor RAD23b)
- LOC123144071 (ubiquitin receptor RAD23b)
- LOC123149972 (ubiquitin receptor RAD23d)
- LOC123156729 (ubiquitin receptor RAD23d)
- LOC123164094 (ubiquitin receptor RAD23d)

Protein homeostasis > ubiquitin-proteasome system > membrane-associated protein degradation > ER-associated protein degradation (ERAD) > delivery to proteasome > ubiquitin shuttling factor (DDI1) (3):
LOC123132610, LOC123136690, LOC123144184

Protein homeostasis > ubiquitin-proteasome system > membrane-associated protein degradation > ER-associated protein degradation (ERAD) > delivery to proteasome > ubiquitin shuttling factor (DSK2) (6):
- LOC100415858 (ubiquitin domain-containing protein DSK2b)
- LOC100415888 (ubiquitin domain-containing protein DSK2a)
- LOC123051293 (ubiquitin domain-containing protein DSK2a)
- LOC123093602 (ubiquitin domain-containing protein DSK2a)
- LOC123098876 (ubiquitin domain-containing protein DSK2a)
- LOC123105809 (ubiquitin domain-containing protein DSK2a)

Identifier: 19.2.4.2.4
Parent bin: Protein homeostasis > ubiquitin-proteasome system > membrane-associated protein degradation > ER-associated protein degradation (ERAD)
Child terms with annotated genes: Protein homeostasis > ubiquitin-proteasome system > membrane-associated protein degradation > ER-associated protein degradation (ERAD) > delivery to proteasome > ubiquitin shuttling factor (RAD23) (9); Protein homeostasis > ubiquitin-proteasome system > membrane-associated protein degradation > ER-associated protein degradation (ERAD) > delivery to proteasome > ubiquitin shuttling factor (DDI1) (3); Protein homeostasis > ubiquitin-proteasome system > membrane-associated protein degradation > ER-associated protein degradation (ERAD) > delivery to proteasome > ubiquitin shuttling factor (DSK2) (6)
